L-threonine biosynthesis in Nitrococcus mobilis Nb-231

Class: Amino-acid biosynthesis. Proteins placed by automatic annotation (unreviewed entries).

Sub-pathway: L-threonine from L-aspartate
Step 1 of 5: aspartate kinase (EC 2.7.2.4). Genes: NB231_12526 (A4BU40)
  L-aspartate + ATP = 4-phospho-L-aspartate + ADP [RHEA:23776]
Step 2 of 5: aspartate-semialdehyde dehydrogenase (EC 1.2.1.11). Genes: asd (NB231_00930, A4BSZ7)
  L-aspartate 4-semialdehyde + phosphate + NADP(+) = 4-phospho-L-aspartate + NADPH + H(+) [RHEA:24284]
Step 3 of 5: homoserine dehydrogenase (EC 1.1.1.3). Genes: NB231_01444 (A4BS54)
  L-homoserine + NAD(+) = L-aspartate 4-semialdehyde + NADH + H(+) [RHEA:15757]
Step 5 of 5: threonine synthase (EC 4.2.3.1). Genes: NB231_01449 (A4BS55)
  O-phospho-L-homoserine + H2O = L-threonine + phosphate [RHEA:10840]
